Organism: Solanum lycopersicum
Source: MapMan bin assignment (MapMan store resource 539)

Genes assigned to this bin (1):
- LOC101253186 (cell division topological specificity factor homolog, chloroplastic)

MapMan bin: Cell division > plastid division > spatial regulation > assembly factor (MinE)
Identifier: 13.5.2.3
Parent bin: Cell division > plastid division > spatial regulation
